# Cell cycle organisation > mitosis and meiosis > meiotic recombination > meiotic initiation > transcription factor (MMD1/DUET)

Organism: Oryza brachyantha
Source: MapMan bin assignment (PLAZA 5.0)

Genes assigned to this bin (1):
- OB03G39010

Identifier: 13.3.5.1.3
Parent bin: Cell cycle organisation > mitosis and meiosis > meiotic recombination > meiotic initiation
